# O-Antigen repeat unit biosynthesis - Chryseobacterium sp. StRB126
KEGG pathway chz00542
Organism: Chryseobacterium sp. StRB126 (Prokaryotes > Bacteria > Bacteroidota > Chryseobacterium)
Projected from a reference pathway through KEGG orthologs, so not all of it need apply to this organism.
Class: Metabolism > Glycan biosynthesis and metabolism

Genes
- rfe (CHSO_4629): UDP-GlcNAc:undecaprenyl-phosphate/decaprenyl-phosphate GlcNAc-1-phosphate transferase [K02851; EC 2.7.8.33, 2.7.8.35]
